One subsystem of Roseitalea-porphyridii (paromita98/RECONSTRUCTION-OF-GENOME-SCALE-METABOLIC-MODEL), a genome-scale metabolic model of Roseitalea porphyridii: 4 reactions and 1 gene.

- 2 H+ [cytosol] + Cytochrome c2+ [cytosol] + Nitrite [extracellular space] -> Cytochrome c3+ [cytosol] + H2O [extracellular space] + NO [extracellular space]. nitric-oxide:ferricytochrome-c oxidoreductase (EC 1.7.2.1, 1.9.3.2), encoded by NZ_CP036532_1_3267617_3266613.
- 2 H+ + Nitrite + Ferrocytochrome c2 -> H2O + NO + Ferricytochrome c2 in the cytosol. nitric-oxide:ferricytochrome-c2 oxidoreductase (EC 1.7.2.1, 1.9.3.2), encoded by NZ_CP036532_1_3267617_3266613.
- 2 H+ + Nitrite + Reduced azurin -> H2O + NO + Oxidized azurin in the cytosol. nitric-oxide:oxidized azurin oxidoreductase (EC 1.7.2.1, 1.9.3.2), encoded by NZ_CP036532_1_3267617_3266613.
- 2 H+ + Nitrite + Cytochrome c2+ -> H2O + Cytochrome c3+ + NO in the cytosol. Nitrite reductase (NO forming) (EC 1.7.2.1, 1.9.3.2), encoded by NZ_CP036532_1_3267617_3266613.

Subsystem: nitrate reduction I (denitrification)